A KEGG organism pathway
Organism: Rhinopithecus roxellana (golden snub-nosed monkey) (Eukaryotes > Animals > Mammals > Primates)
Projected from a reference pathway through KEGG orthologs, so not all of it need apply to this organism.

Interactions and regulation (reference wiring, genes placed by orthology)
* Key: -> activation, -| inhibition, => induced expression, =| repressed expression, --- binding, -+- dissociation, ..> indirect effect, -/- lost interaction, ... state change.
* ABL1/BCR -> GRB2; STAT5A/104680321 [STAT5B]
* ABL1/BCR -> the complex of CRKL/CRK + CBL; SHC1/SHC3/SHC4 (phosphorylation)
* ABL1/BCR ..> MYC
* the complex of CRKL/CRK + CBL -> PIK3CD group (PIK3CD, PIK3CB, PIK3CA, PIK3R3, PIK3R1, PIK3R2)
* PIK3CD group is linked to AKT3 group (AKT3, AKT1, AKT2, 115893905 [AKT]) via Phosphatidylinositol-3,4,5-trisphosphate
* AKT3 group -> CHUK/IKBKB/IKBKG; MDM2 (phosphorylation)
* AKT3 group -| BAD; CDKN1B (phosphorylation)
* BAD -| BCL2L1
* CHUK/IKBKB/IKBKG phosphorylates NFKBIA
* MDM2 -| TP53
* GRB2 -> GAB2; SOS1/SOS2
* GAB2 -> PIK3CD group; PTPN11
* SOS1/SOS2 -> HRAS/KRAS/NRAS
* HRAS/KRAS/NRAS -> BRAF/RAF1/ARAF
* BRAF/RAF1/ARAF -> MAP2K1/MAP2K2 (phosphorylation)
* MAP2K1/MAP2K2 -> MAPK1/MAPK3 (phosphorylation)
* STAT5A/104680321 [STAT5B] => BCL2L1
* NFKB1/RELA -+- NFKBIA
* CDKN2A -/- MDM2
* TP53 => CDKN1A
* CDKN1A -| the complex of CDK4/CDK6 + CCND1
* the complex of CDK4/CDK6 + CCND1 phosphorylates RB1
* CDKN2A -/- the complex of CDK4/CDK6 + CCND1
* TP53 -/- CDKN1A; GADD45G/GADD45A/GADD45B; BAX; BAK1; DDB2; POLK
* E2F1/E2F2/E2F3 -+- RB1
* TGFB1/TGFB2/TGFB3 -> the complex of TGFBR2 + TGFBR1
* the complex of TGFBR2 + TGFBR1 -> SMAD3 (phosphorylation)
* SMAD4 --- SMAD3
* MECOM -> the complex of HDAC1/HDAC2/104677352 [HDAC1_2] + CTBP2/CTBP1
* MECOM/RUNX1 -> the complex of HDAC1/HDAC2/104677352 [HDAC1_2] + CTBP2/CTBP1

Genes
* PIK3CD (104663050): phosphatidylinositol 4,5-bisphosphate 3-kinase catalytic subunit delta isoform isoform X1 [K00922; EC 2.7.1.153]
* PIK3CB (104665061): phosphatidylinositol 4,5-bisphosphate 3-kinase catalytic subunit beta isoform isoform X1 [K00922; EC 2.7.1.153]
* PIK3CA (104670605): phosphatidylinositol 4,5-bisphosphate 3-kinase catalytic subunit alpha isoform [K00922; EC 2.7.1.153]
* CDK4 (104682344): cyclin-dependent kinase 4 [K02089; EC 2.7.11.22]
* CDK6 (104682750): cyclin-dependent kinase 6 [K02091; EC 2.7.11.22]
* BAD (104673141): bcl2-associated agonist of cell death [K02158]
* BAX (104666540): apoptosis regulator BAX isoform X1 [K02159]
* NFKB1 (104662315): nuclear factor NF-kappa-B p105 subunit isoform X1 [K02580]
* PIK3R3 (104662124): phosphatidylinositol 3-kinase regulatory subunit gamma [K02649]
* PIK3R1 (104675620): phosphatidylinositol 3-kinase regulatory subunit alpha isoform X1 [K02649]
* PIK3R2 (104680672): phosphatidylinositol 3-kinase regulatory subunit beta [K02649]
* HRAS (104654600): GTPase HRas isoform X1 [K02833]
* SOS1 (104663024): son of sevenless homolog 1 isoform X1 [K03099]
* SOS2 (104682751): son of sevenless homolog 2 isoform X1 [K03099]
* POLK (104653753): DNA polymerase kappa isoform X1 [K03511; EC 2.7.7.7]
* GRB2 (104681311): growth factor receptor-bound protein 2 [K04364]
* BRAF (104659700): serine/threonine-protein kinase B-raf isoform X2 [K04365; EC 2.7.11.1]
* RAF1 (104673299): RAF proto-oncogene serine/threonine-protein kinase isoform X2 [K04366; EC 2.7.11.1]
* MAP2K1 (104662575): dual specificity mitogen-activated protein kinase kinase 1 [K04368; EC 2.7.12.2]
* MAP2K2 (104665487): dual specificity mitogen-activated protein kinase kinase 2 [K04369; EC 2.7.12.2]
* MAPK1 (104676897): mitogen-activated protein kinase 1 [K04371; EC 2.7.11.24]
* MAPK3 (104681150): LOW QUALITY PROTEIN: mitogen-activated protein kinase 3 [K04371; EC 2.7.11.24]
* MYC (104674798): myc proto-oncogene protein [K04377]
* TGFBR2 (104655082): TGF-beta receptor type-2 isoform X1 [K04388; EC 2.7.11.30]
* GADD45G (104656307): growth arrest and DNA damage-inducible protein GADD45 gamma [K04402]
* GADD45A (104657306): growth arrest and DNA damage-inducible protein GADD45 alpha [K04402]
* GADD45B (104671382): growth arrest and DNA damage-inducible protein GADD45 beta [K04402]
* CRKL (104666852): crk-like protein [K04438]
* CRK (104670311): adapter molecule crk isoform X1 [K04438]
* TP53 (104661662): cellular tumor antigen p53 [K04451]
* AKT3 (104654186): RAC-gamma serine/threonine-protein kinase isoform X1 [K04456; EC 2.7.11.1]
* AKT1 (104673041): RAC-alpha serine/threonine-protein kinase [K04456; EC 2.7.11.1]
* AKT2 (104676121): RAC-beta serine/threonine-protein kinase isoform X1 [K04456; EC 2.7.11.1]
* 115893905: RAC-gamma serine/threonine-protein kinase isoform X1 [K04456; EC 2.7.11.1]
* MECOM (104677766): histone-lysine N-methyltransferase MECOM isoform X6 [K04462; EC 2.1.1.367]
* CHUK (104656469): inhibitor of nuclear factor kappa-B kinase subunit alpha isoform X1 [K04467; EC 2.7.11.10]
* CTBP2 (104657769): C-terminal-binding protein 2 isoform X1 [K04496; EC 1.1.1.428]
* CTBP1 (104671731): C-terminal-binding protein 1 isoform X1 [K04496; EC 1.1.1.428]
* SMAD4 (104672916): mothers against decapentaplegic homolog 4 [K04501]
* CCND1 (104677168): G1/S-specific cyclin-D1 [K04503]
* BCL2L1 (104653720): bcl-2-like protein 1 isoform X1 [K04570]
* TGFBR1 (104657765): TGF-beta receptor type-1 isoform X1 [K04674; EC 2.7.11.30]
* CBL (104657236): E3 ubiquitin-protein ligase CBL isoform X1 [K04707; EC 2.3.2.27]
* NFKBIA (104679802): NF-kappa-B inhibitor alpha [K04734]
* RELA (104664815): transcription factor p65 [K04735]
* HDAC1 (104654770): histone deacetylase 1 [K06067; EC 3.5.1.98]
* HDAC2 (104657112): histone deacetylase 2 isoform X1 [K06067; EC 3.5.1.98]
* 104677352: histone deacetylase 1-like [K06067; EC 3.5.1.98]
* SHC1 (104663483): SHC-transforming protein 1 isoform X1 [K06279]
* RB1 (104662760): retinoblastoma-associated protein [K06618]
* ABL1 (104660552): tyrosine-protein kinase ABL1 isoform X1 [K06619; EC 2.7.10.2]
* E2F3 (104654803): transcription factor E2F3 isoform X1 [K06620]
* CDKN2A (104654275): cyclin-dependent kinase inhibitor 2A isoform X1 [K06621]
* CDKN1B (104668343): cyclin-dependent kinase inhibitor 1B isoform X1 [K06624]
* CDKN1A (104682880): cyclin-dependent kinase inhibitor 1 [K06625]
* MDM2 (104658667): E3 ubiquitin-protein ligase Mdm2 isoform X1 [K06643; EC 2.3.2.27]
* IKBKB (104666046): inhibitor of nuclear factor kappa-B kinase subunit beta isoform X2 [K07209; EC 2.7.11.10]
* IKBKG (104667046): NF-kappa-B essential modulator isoform X1 [K07210]
* PTPN11 (104674419): tyrosine-protein phosphatase non-receptor type 11 isoform X2 [K07293; EC 3.1.3.48]
* KRAS (104670041): GTPase KRas isoform X1 [K07827]
* NRAS (104669078): GTPase NRas [K07828]
* GAB2 (104664301): GRB2-associated-binding protein 2 isoform X1 [K08091]
* RUNX1 (104658772): runt-related transcription factor 1 isoform X1 [K08367]
* ARAF (104664593): serine/threonine-protein kinase A-Raf [K08845; EC 2.7.11.1]
* BCR (104672495): breakpoint cluster region protein isoform X1 [K08878; EC 2.7.11.1]
* E2F2 (104656129): LOW QUALITY PROTEIN: transcription factor E2F2 [K09389]
* DDB2 (104668405): DNA damage-binding protein 2 [K10140]
* STAT5A (104680310): signal transducer and activator of transcription 5A isoform X1 [K11223]
* 104680321: signal transducer and activator of transcription 5B isoform X1 [K11224]
* TGFB1 (104676086): transforming growth factor beta-1 proprotein isoform X2 [K13375]
* TGFB2 (104662252): transforming growth factor beta-2 proprotein isoform X1 [K13376]
* TGFB3 (104677599): transforming growth factor beta-3 proprotein isoform X1 [K13377]
* BAK1 (104658958): bcl-2 homologous antagonist/killer [K14021]
* SHC3 (104668515): SHC-transforming protein 3 isoform X1 [K17448]
* SHC4 (104657941): SHC-transforming protein 4 [K17449]
* E2F1 (104660298): transcription factor E2F1 [K17454]
* SMAD3 (104662580): mothers against decapentaplegic homolog 3 isoform X2 [K23605]

This pathway is Chronic myeloid leukemia - Rhinopithecus roxellana (golden snub-nosed monkey).
KEGG pathway rro05220
Class: Human Diseases > Cancer: specific types

Chronic myeloid leukemia (CML) is a clonal myeloproliferative disorder of a pluripotent stem cell. The natural history of CML has a triphasic clinical course comprising of an initial chronic phase (CP), which is characterized by expansion of functionally normal myeloid cells, followed by an accelerated phase (AP) and finally a more aggressive blast phase (BP), with loss of terminal differentiation capacity. On the cellular level, CML is associated with a specific chromosome abnormality, the t(9; 22) reciprocal translocation that forms the Philadelphia (Ph) chromosome. The Ph chromosome is the result of a molecular rearrangement between the c-ABL proto-oncogene on chromosome 9 and the BCR (breakpoint cluster region) gene on chromosome 22. The BCR/ABL fusion gene encodes p210 BCR/ABL, an oncoprotein, which, unlike the normal p145 c-Abl, has constitutive tyrosine kinase activity and is predominantly localized in the cytoplasm. While fusion of c-ABL and BCR is believed to be the primary cause of the chronic phase of CML, progression to blast crisis requires other molecular changes. Common secondary abnormalities include mutations in TP53, RB, and p16/INK4A, or overexpression of genes such as EVI1. Additional chromosome translocations are also observed,such as t(3;21)(q26;q22), which generates AML1-EVI1.
